Organism: Psychrobacter arcticus 273-4. Proteins placed by automatic annotation (unreviewed entries).

Member: diacylglycerol O-acyltransferase (EC 2.3.1.20). Genes: Psyc_0223 (Q4FV62)
  an acyl-CoA + a 1,2-diacyl-sn-glycerol = a triacyl-sn-glycerol + CoA [RHEA:10868]

Pathway: triacylglycerol biosynthesis (glycerolipid metabolism) in Psychrobacter arcticus 273-4.
